A KEGG organism pathway
Organism: Lignipirellula cremea (Prokaryotes > Bacteria > Planctomycetota > Lignipirellula)
The steps and any description are KEGG's general ones. This genome's genes are matched to them by orthology.

Reactions:
D-Glucose 1-phosphate => dTDP-glucose. dTTP + D-Glucose 1-phosphate <=> Diphosphate + dTDP-glucose (R02328, EC 2.7.7.24). Catalysed by glucose-1-phosphate thymidylyltransferase: rmlA (Pla8534_24260).
dTDP-glucose => dTDP-4-oxo-6-deoxy-D-glucose. dTDP-glucose <=> dTDP-4-oxo-6-deoxy-D-glucose + H2O (R06513, EC 4.2.1.46). Catalysed by dTDP-glucose 4,6-dehydratase: rffG (Pla8534_24250).

Compounds on the reference map, across all species:
D-Glucose 1-phosphate; dTDP-glucose; dTDP-4-amino-4,6-dideoxy-D-glucose; Acarbose; dTDP-4-oxo-6-deoxy-D-glucose; Validamycin A; 2-epi-5-epi-Valiolone; 2-epi-5-epi-Valiolone 7-phosphate; 5-epi-Valiolone 7-phosphate; 5-epi-Valiolone; 2-Keto-5-epi-valiolone; Valienone; Valienone 7-phosphate; Salbostatin; Cetoniacytone A; Validoxylamine A; alpha-D-Sedoheptulopyranose 7-phosphate; Acarbose 7IV-phosphate; 5-epi-Valiolol 7-phosphate; 1-epi-Valienol 7-phosphate; 1,7-Diphospho-1-epi-valienol; NDP-1-epi-valienol 7-phosphate; dTDP-acarviose-7-phosphate; 1-epi-Valienol 1-phosphate; NDP-1-epi-valienol; Salbostatin 6'-phosphate; Validamine 7-phosphate; Validone 7-phosphate; Validoxylamine A 7'-phosphate; 2-Amino-5-epi-valiolone; 2-Aminovalienone; Cetoniacytone B; Validamycin B; Valienol 1-phosphate; GDP-valienol; Valienol 7-phosphate

This pathway is Acarbose and validamycin biosynthesis - Lignipirellula cremea.
KEGG pathway lcre00525
Class: Metabolism > Biosynthesis of other secondary metabolites

Related pathways:
Pentose phosphate pathway; Amino sugar and nucleotide sugar metabolism
